Organism: Ilyobacter polytropus DSM 2926. Proteins placed by automatic annotation (unreviewed entries).

Sub-pathway: formate from pyruvate
Step 1 of 1: formate C-acetyltransferase (EC 2.3.1.54). Genes: Ilyop_0152 (E3H745), Ilyop_2179 (E3HCG6)
  formate + acetyl-CoA = pyruvate + CoA [RHEA:11844]

Pathway: pyruvate fermentation (fermentation) in Ilyobacter polytropus DSM 2926.
